A KEGG organism pathway
Organism: Cololabis saira (Pacific saury) (Eukaryotes > Animals > Fishes > other Teleostei)
Genes are placed on KEGG's reference pathway by orthology. The organism may not use every step.

## Genes
* ccr2 (133426787): C-C chemokine receptor type 5 [K04180]
* 133446305: C-X-C chemokine receptor type 4-like [K04189]
* 133452129: C-X-C chemokine receptor type 4-like [K04189]
* 133435217: T-cell surface glycoprotein CD4 [K06454]

This pathway is Virion - Human immunodeficiency virus - Cololabis saira (Pacific saury).
KEGG pathway csai03260
Class: Genetic Information Processing > Information processing in viruses
